EMBL GEMs Clostridium thermobutyricum DSM 4928: Carbohydrates and related molecules
Organism: Clostridium thermobutyricum DSM 4928
7 reactions and 5 genes.
The model file names no subsystems; reactions are grouped by the subsystem or pathway that their identifiers have in BiGG, VMH, KEGG or MetaCyc, so a group may be only a fragment of its pathway.

1. Alpha amylase, EC 3.2.1.1
   Starch → Dextrin  (extracellular space)
   Genes: WP_080022897.1

2. Aldehyde dehydrogenase  aminoacetaldehyde  NAD
   H2O + NAD+ + Aminoacetaldehyde → Glycine + H+ + NADH  (cytosol)

3. Arabinose reductase, EC 1.1.1.2, 1.1.1.21
   L-Arabinose + H+ + NADPH ⇌ NADP+ + L Arabinitol  (cytosol)
   Genes: WP_080021727.1

4. Beta glucosidase  cellobiose, EC 3.2.1.21, 3.2.1.74
   H2O + Cellobiose → 2 D-Glucose  (extracellular space)
   Genes: WP_080024016.1

5. Beta glucosidase  methyl alpha D glucoside, EC 3.2.1.21
   H2O + Alpha Methyl D glucoside → D-Glucose + Methanol  (extracellular space)
   Genes: WP_080024016.1

6. Beta glucosidase, EC 3.2.1.21
   H2O + Beta Methylglucoside → D-Glucose + Methanol  (extracellular space)
   Genes: WP_080024016.1

7. Salicin 6 phosphate glucohydrolase, EC 3.2.1.86
   H2O + Salicin 6-phosphate → D-Glucose 6-phosphate + 2 Hydroxymethyl phenol  (cytosol)
   Genes: WP_080022071.1 or WP_080024015.1